FAD biosynthesis in Effusibacillus dendaii

Class: Cofactor biosynthesis. Proteins placed by automatic annotation (unreviewed entries).

Sub-pathway: FAD from FMN
Step 1 of 1: FAD synthase (EC 2.7.7.2); riboflavin kinase (EC 2.7.1.26). Genes: skT53_02950 (A0A7I8D9W3)
  FMN + ATP + H(+) = FAD + diphosphate [RHEA:17237]
  riboflavin + ATP = FMN + ADP + H(+) [RHEA:14357]
